# Cadherin signaling - Anguilla anguilla (European eel)
KEGG pathway aang04519
Organism: Anguilla anguilla (European eel) (Eukaryotes > Animals > Fishes > other Teleostei)
The steps and any description are KEGG's general ones. This genome's genes are matched to them by orthology.

Interactions and regulation (reference wiring, genes placed by orthology):
Key: -> activation, -| inhibition, => induced expression, =| repressed expression, --- binding, -+- dissociation, ..> indirect effect, -/- lost interaction, ... state change.
the complex of wasf1/118233928 [WASF1] + 118214045 [ABI2] + brk1/118208199 [C3ORF10] + nckap1l/nckap1 + cyfip1/cyfip2 -> arpc5b group (arpc5b, arpc5a, arpc3, actr3b, actr2a, arpc2, 118206751 [ARPC5], 118213369 [ARPC5], 118207700 [ARPC4], 118211182 [ARPC4], 118206730 [ARPC3], zgc:86896, 118216604 [ARPC1A_B], 118216606 [ARPC1A_B], 118221245 [ARPC1A_B], 118221246 [ARPC1A_B], 118214347 [ACTR3], 118223733 [ACTR3], 118218009 [ACTR2], 118235769 [ACTR2])
arpc5b group -> 118216518 [ACTB_G1]/118220678 [ACTB_G1]
wnt16 group (wnt16, wnt4, wnt4b, wnt1, wnt2bb, wnt2, wnt3, wnt3a, wnt5a, wnt5b, wnt7aa, wnt8b, wnt10b, wnt11, wnt11f2, wnt9b, wnt9a, 118218776 [WNT16], 118207389 [WNT4], 118210759 [WNT2], 118214470 [WNT6], 118222883 [WNT6], 118208568 [WNT7], 118219094 [WNT7], 118231122 [WNT7], 118222498 [WNT8], 118222499 [WNT8], 118211641 [WNT10], 118214469 [WNT10], 118222785 [WNT10], 118209195 [WNT11]) -> the complex of lrp6 + fzd10 group (fzd10, fzd2, fzd5, fzd8a, fzd7b, fzd4, fzd6, 118208985 [FZD9_10], 118235056 [FZD9_10], 118233737 [FZD5_8], 118207505 [FZD3], 118235082 [FZD1_7])
the complex of lrp6 + fzd10 group -> 118208406 [DVL]/118210278 [DVL]
118208406 [DVL]/118210278 [DVL] -| the complex of gsk3ba/118214338 [GSK3B] + axin1/axin2 + apc group (apc, apc2, 118228841 [APC], 118237507 [APC])
cdh5 group (cdh5, cdh7a, cdh11, cdh13, cdh16, cdh17, cdh26.1, cdh23, 118226073 [CDH2], 118233821 [CDH2], 118215804 [CDH5], 118224656 [CDH7], 118215826 [CDH11], 118215172 [CDH13], 118214837 [CDH15], 118224910 [CDH18], 118224587 [CDH20], 118210663 [CDH22], 118215802 [CDH1], 118227137 [CDH1]) -+- ctnnd1/ctnnd2a/118234146 [CTNND2]; ctnnb1/118233664 [CTNNB1]
ctnnd1/ctnnd2a/118234146 [CTNND2] -> vav3b/118221381 [VAV]
vav3b/118221381 [VAV] -> cdc42 group (cdc42, cdc42l, 118208351 [CDC42], 118234664 [CDC42]); rac2 group (rac2, 118216098 [RAC1], 118220736 [RAC1], 118216047 [RAC3], 118220757 [RAC3])
ctnnb1/118233664 [CTNNB1] -> ctnnb1/118233664 [CTNNB1] (indirect effect)
ctnnb1/118233664 [CTNNB1] -+- ctnna1/ctnna2/118232073 [CTNNA]
ctnnb1/118233664 [CTNNB1] -> the complex of lef1 group (lef1, tcf7, tcf7l2, tcf7l1b, 118232500 [LEF1]) + ep300b group (ep300b, crebbpb, ep300a, 118219849 [EP300])
ctnna1/ctnna2/118232073 [CTNNA] -| chuk/ikbkb/ikbkg
chuk/ikbkb/ikbkg -> nfkbiab/118228785 [NFKBIA] (phosphorylation)
nfkbiab/118228785 [NFKBIA] -+- the complex of 118227344 [NFKB1]/118232502 [NFKB1] + rela/118236176 [RELA]
rock1/rock2a/118230628 [ROCK2] -> chuk/ikbkb/ikbkg (indirect effect)
gsk3ba/118214338 [GSK3B] -| ctnnb1/118233664 [CTNNB1] (phosphorylation)
the complex of 118223393 [PCDHA]/118235436 [PCDHA] + 118223390 [PCDHGC] -| ptk2bb; 118228163 [PTK2]/118233353 [PTK2]
ptk2bb -| rac2 group
ptk2bb -| gsk3ba/118214338 [GSK3B] (phosphorylation)
rac2 group -> wasf1/118233928 [WASF1]
118223390 [PCDHGC] -> axin1/axin2 (indirect effect)
axin1/axin2 -> the complex of gsk3ba/118214338 [GSK3B] + apc group + csnk1a1
118223390 [PCDHGC] -| ctnnb1/118233664 [CTNNB1]
ppp1r1b/118217051 [PPP1R1B] -| 118212661 [PPP1C]/118235646 [PPP1C]
cdh5 group --- ctnnb1/118233664 [CTNNB1]; jupa; ctnnd1/ctnnd2a/118234146 [CTNND2]
cdh5 group -> egfra/erbb2/118225251 [EGFR]; fgfr1a/fgfr1b; met/118219163 [MET]; flt4/kdr; igf1ra/118227904 [IGF1R]; pdgfra/pdgfrb/118234934 [PDGFRB]
ctnnd1/ctnnd2a/118234146 [CTNND2] -> arhgap35a
jupa --- ctnna1/ctnna2/118232073 [CTNNA]
ctnna1/ctnna2/118232073 [CTNNA] --- limd1a group (limd1a, wtip, ajuba, 118228392 [AJUBA]); 118216518 [ACTB_G1]/118220678 [ACTB_G1]; lima1a group (lima1a, vcla, actn4, actn1, 118210157 [FMN1], 118230629 [FMN1], 118210711 [LIMA1], 118215021 [TJP1], 118227177 [TJP1], 118221003 [VCL])
ctnna1/ctnna2/118232073 [CTNNA] -> the complex of wwc1 + nf2a/nf2b
limd1a group -> the complex of tead3a group (tead3a, tead1a, tead1b, 118211675 [TEAD], 118218785 [TEAD], 118231231 [TEAD]) + wwtr1/118230668 [WWTR1] (indirect effect)
limd1a group -| the complex of lats2/lats1 + mob1a/118206802 [MOB1]/118213231 [MOB1]
the complex of lats2/lats1 + mob1a/118206802 [MOB1]/118213231 [MOB1] -| the complex of tead3a group + wwtr1/118230668 [WWTR1] (phosphorylation)
lima1a group --- 118216518 [ACTB_G1]/118220678 [ACTB_G1]
ctnnb1/118233664 [CTNNB1] --- ctnna1/ctnna2/118232073 [CTNNA]
wwc1 -> the complex of lats2/lats1 + mob1a/118206802 [MOB1]/118213231 [MOB1]
nf2a/nf2b -> the complex of sav1 + 118230831 [STK3]/118234538 [STK3]
the complex of sav1 + 118230831 [STK3]/118234538 [STK3] -> lats2/lats1 (phosphorylation)
pcdh1b/pcdh11/118223045 [PCDHD1] -| 118212661 [PPP1C]/118235646 [PPP1C]; ctnnb1/118233664 [CTNNB1]
pcdh17 group (pcdh17, pcdh12, pcdh19, pcdh10a, pcdh18a, pcdh18b, pcdh10b, 118214212 [PCDH12_17_18], 118214213 [PCDH12_17_18], 118222349 [PCDH12_17_18], si:ch73-233f7.1, 118222669 [PCDH12_17_18], 118236549 [PCDH12_17_18]) -> the complex of gsk3ba/118214338 [GSK3B] + apc group + csnk1a1 (indirect effect)
pcdh17 group -> taok3a group (taok3a, taok2a, taok1a, 118220207 [TAO])
pcdh17 group --- cdh11 group (cdh11, 118226073 [CDH2], 118233821 [CDH2], 118215826 [CDH11])
taok3a group -> 118217046 [MAP2K3]/118221019 [MAP2K3] (phosphorylation)
118217046 [MAP2K3]/118221019 [MAP2K3] -> mapk13 group (mapk13, zgc:171775, 118208135 [P38], 118211184 [P38], 118219295 [P38], 118219296 [P38]) (phosphorylation)
mapk13 group -> the complex of 118226073 [CDH2]/118233821 [CDH2] + pcdh17 group + taok3a group
egfra/erbb2/118225251 [EGFR] -> rras group (rras, nras, 118215423 [RRAS2], 118228079 [RRAS2], si:ch73-116o1.2, 118215356 [HRAS], 118227896 [HRAS], zgc:55558, 118218999 [KRAS]) (indirect effect)
rras group -> raf1b
raf1b -> map2k1/map2k2a/map2k2b (phosphorylation)
map2k1/map2k2a/map2k2b -> mapk1/mapk3/118220249 [ERK] (phosphorylation)
pcdh17 group --- 118226073 [CDH2]/118233821 [CDH2]; the complex of wasf1/118233928 [WASF1] + 118214045 [ABI2] + brk1/118208199 [C3ORF10] + nckap1l/nckap1 + cyfip1/cyfip2
the complex of wasf1/118233928 [WASF1] + 118214045 [ABI2] + brk1/118208199 [C3ORF10] + nckap1l/nckap1 + cyfip1/cyfip2 -> arpc5b group
118216518 [ACTB_G1]/118220678 [ACTB_G1] -> 118226073 [CDH2]/118233821 [CDH2]; gabra5 group (gabra5, gabra2a, gabra4, gabra1, gabra6b, gabra3, gabrb3, gabrb1, gabrd, gabrg1, gabrg2, gabrzb, gabrp, gabrb4, 118226580 [GABRR], 118230025 [GABRR], 118230529 [GABRR], 118222205 [GABRA], 118228253 [GABRA], 118232055 [GABRA], 118232653 [GABRB], 118235894 [GABRB], 118222263 [GABRG], 118232054 [GABRG], 118219076 [GABRP]) (indirect effect)
pcdh17 group --- gabra5 group
erbin/118206720 [ERBIN] -| shoc2
shoc2 -> rras group
pkp1a/118211674 [PKP1] -| the complex of ywhaba group (ywhaba, ywhaqa, ywhae1, ywhag1, 118208153 [YWHAB_Q_Z], 118208887 [YWHAB_Q_Z], 118223891 [YWHAB_Q_Z], 118234505 [YWHAB_Q_Z], 118210057 [YWHAG_H], 118212532 [YWHAG_H]) + wwtr1/118230668 [WWTR1]
pkp2 -> wwtr1/118230668 [WWTR1] (indirect effect)
pcdh15b/118218490 [PCDH15] --- cdh23
cdh23 --- ush1c/ush1ga
ush1c/ush1ga --- myo1ha group (myo1ha, myo1hb, myo1d, myo1b, myo1f, myo1g, myo1eb, myo7aa, 118215624 [MYO1], 118228103 [MYO1], 118235444 [MYO1], 118236224 [MYO7A])
cdh23 --- pcdh15b/118218490 [PCDH15]
pcdh15b/118218490 [PCDH15] --- the complex of lhfpl4b group (lhfpl4b, lhfpl5a, lhfpl4a, lhfpl3, 118206209 [LHFPL], 118207248 [LHFPL], 118208140 [LHFPL], 118208801 [LHFPL], 118213397 [LHFPL], 118218666 [LHFPL], 118234903 [LHFPL]) + tmie/118225149 [TMIE] + tmc2b group (tmc2b, tmc5, tmc8, tmc6b, tmc4, tmc1, 118213017 [TMC], 118214965 [TMC], 118215949 [TMC], 118227636 [TMC]) + cib2/118226903 [CIB2]
wnt16 group -> the complex of lrp6 + fzd10 group
the complex of lrp6 + fzd10 group -> ctnnb1/118233664 [CTNNB1] (indirect effect)
ctnnb1/118233664 [CTNNB1] -> the complex of lef1 group + ep300b group
118234665 [DSG2] --- the complex of pkp1a group (pkp1a, pkp2, 118227873 [PKP3], 118211674 [PKP1]) + dspa/118225962 [DSP] + jupa
118234665 [DSG2] -> cx43/118218352 [GJA1]; scn3b group (scn3b, scn1ba, scn2b, scn4ba, scn4bb, scn5lab, 118235203 [SCN3B], si:ch211-225p5.8, 118233861 [SCN1B], 118234714 [SCN5A]) (indirect effect)
the complex of pkp1a group + dspa/118225962 [DSP] + jupa --- krt18a.1 group (krt18a.1, krt8, desma, ngs, vim, 118210602 [KRT1], 118211710 [KRT1], si:ch211-243g18.2, 118217802 [KRT1], 118219842 [KRT1], 118219993 [KRT1], 118219994 [KRT1], 118221806 [KRT1], 118235768 [KRT1], 118207182 [KRT2], 118208647 [KRT2], 118208648 [KRT2], si:dkey-222f2.1, 118211516 [KRT2], 118211930 [KRT2], 118223761 [KRT2], 118223729 [DES], 118213172 [VIM], 118232832 [VIM], 118237482 [VIM])
jupa -| ctnnb1/118233664 [CTNNB1]
celsr3 group (celsr3, celsr2, 118219222 [CELSR1], 118231615 [CELSR1]) --- the complex of celsr3 group + 118224246 [VANGL]/118233556 [VANGL]/118234488 [VANGL]
fat3a group (fat3a, fat2, fat1a, 118232172 [FAT1_3], 118235856 [FAT1_3]) --- rerea/118207290 [RERE]; nckap1l group (nckap1l, nckap1, cyfip1, cyfip2, brk1, wasf1, 118214045 [ABI2], 118208199 [C3ORF10], 118233928 [WASF1]); evla group (evla, enah, vaspb, 118228982 [EVL], 118236138 [VASP])
118224246 [VANGL]/118233556 [VANGL]/118234488 [VANGL] -> prickle3 group (prickle3, prickle2b, 118207898 [PRICKLE], 118219262 [PRICKLE], 118231060 [PRICKLE])
wnt5a group (wnt5a, wnt5b, wnt11, wnt11f2, 118209195 [WNT11]) -> the complex of celsr3 group + fzd10 group
the complex of celsr3 group + fzd10 group -> the complex of 118208406 [DVL]/118210278 [DVL] + ankrd6b
the complex of 118208406 [DVL]/118210278 [DVL] + ankrd6b -> daam1a/daam2/118229932 [DAAM]
the complex of 118208406 [DVL]/118210278 [DVL] + ankrd6b -> rac2 group (indirect effect)
rac2 group -> mapk10 group (mapk10, mapk8a, mapk8b, mapk9, 118236139 [JNK]) (indirect effect)

Genes:
wnt2bb (118207445): wingless-type MMTV integration site family, member 2Bb isoform X1 [K00182]
118210759: protein Wnt-2b-A-like [K00182]
wnt2 (118232214): protein Wnt-2 isoform X1 [K00182]
wnt3 (118217086): proto-oncogene Wnt-3 [K00312]
wnt3a (118234281): protein Wnt-3a isoform X1 [K00312]
118207389: protein Wnt-4a-like [K00408]
wnt4 (118210807): protein Wnt-4a [K00408]
wnt4b (118224398): wingless-type MMTV integration site family, member 4b [K00408]
wnt5a (118207759): protein Wnt-5a [K00444]
wnt5b (118232080): protein Wnt-5b isoform X1 [K00444]
118214470: protein Wnt-6-like [K00445]
118222883: protein Wnt-6-like [K00445]
118208568: protein Wnt-7a-like isoform X1 [K00572]
wnt7aa (118210769): wingless-type MMTV integration site family, member 7Aa [K00572]
118219094: protein Wnt-7b isoform X1 [K00572]
118231122: protein Wnt-7b-like isoform X1 [K00572]
wnt8b (118218079): protein Wnt-8b isoform X1 [K00714]
118222498: protein Wnt-8a-like [K00714]
118222499: protein Wnt-8c-like isoform X1 [K00714]
wnt9b (118221564): protein Wnt-9b [K01064]
wnt9a (118232746): protein Wnt-9a [K01064]
wnt10b (118207481): protein Wnt-10b [K01357]
118211641: protein Wnt-10b-like [K01357]
118214469: protein Wnt-10a [K01357]
118222785: protein Wnt-10a-like isoform X1 [K01357]
118209195: protein Wnt-11-like [K01384]
wnt11 (118235051): protein Wnt-11 [K01384]
wnt11f2 (118235541): protein Wnt-11 [K01384]
118218776: protein Wnt-16-like [K01558]
wnt16 (118232459): protein Wnt-16 isoform X1 [K01558]
apc (118213157): adenomatous polyposis coli protein isoform X1 [K02085]
apc2 (118225839): adenomatous polyposis coli protein 2 [K02085]
118228841: adenomatous polyposis coli protein 2-like [K02085]
118237507: adenomatous polyposis coli protein-like isoform X1 [K02085]
ctnnb1 (118225242): catenin beta 1 [K02105]
118233664: catenin beta 1 [K02105]
axin1 (118220949): axin 1 [K02157]
fzd2 (118221069): frizzled-2 [K02235]
118207505: frizzled-3-like [K02329]
118208406: segment polarity protein dishevelled homolog DVL-1-like isoform X1 [K02353]
118210278: segment polarity protein dishevelled homolog DVL-3 isoform X1 [K02353]
fzd4 (118210065): frizzled-4 [K02354]
fzd5 (118222737): frizzled-5 [K02375]
fzd8a (118224541): frizzled-8a [K02375]
118233737: frizzled-8-like [K02375]
fzd6 (118225949): frizzled-6 [K02376]
fzd7b (118213570): frizzled-7b [K02432]
118235082: frizzled-1-like [K02432]
118227344: nuclear factor NF-kappa-B p105 subunit [K02580]
118232502: nuclear factor NF-kappa-B p105 subunit [K02580]
tcf7 (118236295): transcription factor 7 [K02620]
118215356: GTPase HRas [K02833]
118227896: GTPase HRas [K02833]
fzd10 (118206447): frizzled-10 [K02842]
118208985: frizzled-9-like [K02842]
118235056: LOW QUALITY PROTEIN: frizzled-9-like [K02842]
lrp6 (118219058): low density lipoprotein receptor-related protein 5/6 [K03068]
118214338: glycogen synthase kinase-3 beta-like isoform X1 [K03083; EC 2.7.11.26]
gsk3ba (118222905): glycogen synthase kinase-3 beta isoform X1 [K03083; EC 2.7.11.26]
wnt1 (118207482): protein Wnt-1 [K03209]
118225251: epidermal growth factor receptor-like isoform X1 [K04361; EC 2.7.10.1]
egfra (118234624): epidermal growth factor receptor [K04361; EC 2.7.10.1]
fgfr1a (118206299): fibroblast growth factor receptor 1-A isoform X1 [K04362; EC 2.7.10.1]
fgfr1b (118212554): fibroblast growth factor receptor 1b [K04362; EC 2.7.10.1]
pdgfra (118225723): platelet-derived growth factor receptor alpha isoform X1 [K04363; EC 2.7.10.1]
raf1b (118210668): RAF proto-oncogene serine/threonine-protein kinase isoform X1 [K04366; EC 2.7.11.1]
map2k1 (118214767): dual specificity mitogen-activated protein kinase kinase 1 [K04368; EC 2.7.12.2]
map2k2a (118226171): dual specificity mitogen-activated protein kinase kinase 2a [K04369; EC 2.7.12.2]
map2k2b (118230058): dual specificity mitogen-activated protein kinase kinase 2b [K04369; EC 2.7.12.2]
mapk1 (118206414): mitogen-activated protein kinase 1 [K04371; EC 2.7.11.24]
mapk3 (118216741): mitogen-activated protein kinase 3 [K04371; EC 2.7.11.24]
118220249: mitogen-activated protein kinase 1-like isoform X1 [K04371; EC 2.7.11.24]
axin2 (118216987): axin-2 [K04385]
118216098: Ras-related C3 botulinum toxin substrate 1 [K04392]
118220736: Ras-related C3 botulinum toxin substrate 1 [K04392]
118208351: cell division control protein 42 homolog isoform X1 [K04393]
cdc42 (118210904): cell division control protein 42 homolog isoform X1 [K04393]
cdc42l (118232949): cell division cycle 42, like [K04393]
118234664: cell division control protein 42 homolog [K04393]
118230831: serine\/threonine-protein kinase 3 [K04412]
118234538: serine\/threonine-protein kinase 3-like isoform X1 [K04412]
taok3a (118206205): serine/threonine-protein kinase TAO3 isoform X1 [K04429; EC 2.7.11.1]
taok2a (118216405): serine/threonine-protein kinase TAO2 isoform X1 [K04429; EC 2.7.11.1]
118220207: serine\/threonine-protein kinase TAO2-like isoform X1 [K04429; EC 2.7.11.1]
taok1a (118236785): serine/threonine-protein kinase TAO1 isoform X1 [K04429; EC 2.7.11.1]
118217046: dual specificity mitogen-activated protein kinase kinase 3-like isoform X1 [K04432; EC 2.7.12.2]
118221019: dual specificity mitogen-activated protein kinase kinase 3-like [K04432; EC 2.7.12.2]
mapk10 (118212863): mitogen-activated protein kinase 10 isoform X1 [K04440; EC 2.7.11.24]
mapk8a (118217861): mitogen-activated protein kinase 8 isoform X1 [K04440; EC 2.7.11.24]
mapk8b (118220848): mitogen-activated protein kinase 8 isoform X1 [K04440; EC 2.7.11.24]
mapk9 (118223663): mitogen-activated protein kinase 9 isoform X1 [K04440; EC 2.7.11.24]
118236139: mitogen-activated protein kinase 9-like [K04440; EC 2.7.11.24]
zgc:171775 (118207330): STKc_p38 domain-containing protein isoform X1 [K04441; EC 2.7.11.24]
118208135: mitogen-activated protein kinase 14A isoform X1 [K04441; EC 2.7.11.24]
mapk13 (118208667): mitogen-activated protein kinase 13 [K04441; EC 2.7.11.24]
118211184: mitogen-activated protein kinase 14A isoform X1 [K04441; EC 2.7.11.24]
118219295: mitogen-activated protein kinase 12-like isoform X1 [K04441; EC 2.7.11.24]
118219296: mitogen-activated protein kinase 11-like isoform X1 [K04441; EC 2.7.11.24]
chuk (118220615): inhibitor of nuclear factor kappa-B kinase subunit alpha [K04467; EC 2.7.11.10]
tcf7l1b (118206870): transcription factor 7-like 1 [K04490]
tcf7l2 (118220560): transcription factor 7-like 2 [K04491]
lef1 (118226723): lymphoid enhancer-binding factor 1 [K04492]
118232500: lymphoid enhancer-binding factor 1 [K04492]
ep300b (118216889): histone acetyltransferase p300 isoform X1 [K04498; EC 2.3.1.48]
crebbpb (118217013): CREB binding protein b isoform X1 [K04498; EC 2.3.1.48]
118219849: CREB-binding protein-like isoform X1 [K04498; EC 2.3.1.48]
ep300a (118220634): histone acetyltransferase p300 isoform X1 [K04498; EC 2.3.1.48]
psen1 (118208211): presenilin 1 [K04505; EC 3.4.23.-]
118224246: vang-like protein 1 isoform X1 [K04510]
118233556: vang-like protein 2 [K04510]
118234488: vang-like protein 2 [K04510]
118207898: prickle [K04511]
prickle3 (118208542): prickle [K04511]
prickle2b (118211905): prickle [K04511]
118219262: prickle [K04511]
118231060: prickle [K04511]
daam1a (118206380): disheveled-associated activator of morphogenesis 1 isoform X1 [K04512]
daam2 (118214404): disheveled-associated activator of morphogenesis 2 isoform X1 [K04512]
118229932: disheveled-associated activator of morphogenesis 1-like isoform X1 [K04512]
rock1 (118233467): rho-associated protein kinase 1 isoform X1 [K04514; EC 2.7.11.39]
118218390: presenilin 2 [K04522; EC 3.4.23.-]
psen2 (118219468): presenilin 2 [K04522; EC 3.4.23.-]
118219222: cadherin EGF LAG seven-pass G-type receptor 1-like [K04600]
118231615: cadherin EGF LAG seven-pass G-type receptor 1-like isoform X1 [K04600]
celsr2 (118211168): cadherin EGF LAG seven-pass G-type receptor 2 isoform X1 [K04601]
celsr3 (118208427): LOW QUALITY PROTEIN: cadherin EGF LAG seven-pass G-type receptor 3 [K04602]
nfkbiab (118208283): nuclear factor of kappa light polypeptide gene enhancer in B-cells inhibitor, alpha b [K04734]
118228785: NF-kappa-B inhibitor alpha [K04734]
rela (118223522): transcription factor p65 [K04735]
118236176: transcription factor p65 [K04735]
scn5lab (118226082): sodium channel, voltage gated, type V-like, alpha b isoform X1 [K04838]
118234714: sodium channel protein type 4 subunit alpha-like isoform X1 [K04838]
scn1ba (118206151): sodium channel, voltage-gated, type I, beta a [K04845]
si:ch211-225p5.8 (118223801): sodium channel subunit beta-1 [K04845]
118233861: sodium channel subunit beta-1-like [K04845]
scn2b (118209384): sodium channel subunit beta-2 isoform X1 [K04846]
scn3b (118210182): sodium channel subunit beta-3 [K04847]
118235203: sodium channel subunit beta-3-like [K04847]
scn4ba (118209646): sodium channel, voltage-gated, type IV, beta a isoform X1 [K04848]
scn4bb (118236253): sodium channel, voltage-gated, type IV, beta b isoform X1 [K04848]
erbb2 (118220322): receptor tyrosine-protein kinase erbB-2 [K05083; EC 2.7.10.1]
igf1ra (118215508): insulin-like growth factor 1a receptor isoform X1 [K05087; EC 2.7.10.1]
118227904: insulin-like growth factor 1 receptor isoform X1 [K05087; EC 2.7.10.1]
pdgfrb (118223372): platelet-derived growth factor receptor beta [K05089; EC 2.7.10.1]
118234934: platelet-derived growth factor receptor beta-like [K05089; EC 2.7.10.1]
flt4 (118223170): vascular endothelial growth factor receptor 3 isoform X1 [K05097; EC 2.7.10.1]
kdr (118225803): vascular endothelial growth factor receptor 2 isoform X1 [K05098; EC 2.7.10.1]
118219163: hepatocyte growth factor receptor-like [K05099; EC 2.7.10.1]
met (118231561): hepatocyte growth factor receptor [K05099; EC 2.7.10.1]
ryk (118225315): tyrosine-protein kinase RYK isoform X1 [K05128; EC 2.7.10.1]
118230801: tyrosine-protein kinase RYK-like isoform X1 [K05128; EC 2.7.10.1]
118222205: gamma-aminobutyric acid receptor subunit alpha-4-like [K05175]
gabra5 (118223640): gamma-aminobutyric acid receptor subunit alpha-5 [K05175]
118228253: gamma-aminobutyric acid receptor subunit alpha-6-like [K05175]
gabra2a (118228518): gamma-aminobutyric acid receptor subunit alpha-2 isoform X1 [K05175]
gabra4 (118231027): gamma-aminobutyric acid receptor subunit alpha-4 isoform X1 [K05175]
118232055: gamma-aminobutyric acid receptor subunit alpha-2-like [K05175]
gabra1 (118234860): gamma-aminobutyric acid receptor subunit alpha-1 [K05175]
gabra6b (118235895): gamma-aminobutyric acid receptor subunit alpha-6 [K05175]
gabra3 (118236435): gamma-aminobutyric acid receptor subunit alpha-3 isoform X1 [K05175]
gabrb3 (118223639): gamma-aminobutyric acid receptor subunit beta-3 isoform X1 [K05181]
gabrb1 (118228254): gamma-aminobutyric acid receptor subunit beta-1 isoform X1 [K05181]
118232653: gamma-aminobutyric acid receptor subunit beta-1-like [K05181]
118235894: gamma-aminobutyric acid receptor subunit beta-2 isoform X1 [K05181]
gabrd (118208653): gamma-aminobutyric acid receptor subunit delta [K05184]
118222263: gamma-aminobutyric acid receptor subunit gamma-3 isoform X1 [K05186]
gabrg1 (118228517): gamma-aminobutyric acid receptor subunit gamma-1 isoform X1 [K05186]
118232054: gamma-aminobutyric acid receptor subunit gamma-1-like isoform X1 [K05186]
gabrg2 (118236445): gamma-aminobutyric acid receptor subunit gamma-2 isoform X1 [K05186]
gabrzb (118217682): gamma-aminobutyric acid receptor subunit pi [K05189]
118219076: gamma-aminobutyric acid receptor subunit pi-like [K05189]
gabrp (118222705): gamma-aminobutyric acid receptor subunit pi isoform X1 [K05189]
118226580: gamma-aminobutyric acid receptor subunit rho-3 [K05190]
118230025: gamma-aminobutyric acid receptor subunit rho-2-like [K05190]
118230529: gamma-aminobutyric acid receptor subunit rho-1-like [K05190]
gabrb4 (118236606): gamma-aminobutyric acid receptor subunit beta-4 isoform X1 [K05192]
118207290: arginine-glutamic acid dipeptide repeats protein [K05628]
rerea (118210875): arginine-glutamic acid dipeptide repeats protein [K05628]
118215802: B-cadherin-like [K05689]
118227137: B-cadherin-like [K05689]
ctnnd1 (118227369): catenin (cadherin-associated protein), delta 1 [K05690]
ctnna1 (118223016): catenin alpha-1 [K05691]
ctnna2 (118227454): catenin alpha-2 [K05691]
118232073: catenin alpha-2 isoform X1 [K05691]
118216518: actin, cytoplasmic 2 [K05692]
118220678: actin, cytoplasmic 1 [K05692]
actn4 (118210414): alpha-actinin-4 isoform X1 [K05699]
actn1 (118219840): alpha-actinin-1 isoform X1 [K05699]
vcla (118218065): vinculin a isoform X1 [K05700]
118221003: vinculin isoform X1 [K05700]
118215021: tight junction protein ZO-1-like isoform X1 [K05701]
118227177: tight junction protein ZO-1-like isoform X1 [K05701]
118228163: focal adhesion kinase 1-like isoform X1 [K05725; EC 2.7.10.2]
118233353: focal adhesion kinase 1 isoform X1 [K05725; EC 2.7.10.2]
118221381: proto-oncogene vav-like isoform X1 [K05730]
vav3b (118230600): guanine nucleotide exchange factor VAV3b isoform X1 [K05730]
arhgap35a (118208896): glucocorticoid receptor DNA-binding factor 1 [K05732]
enah (118229893): enabled [K05746]
cyfip1 (118222612): cytoplasmic FMR1 interacting protein [K05749]
cyfip2 (118223322): cytoplasmic FMR1 interacting protein [K05749]
nckap1l (118211479): NCK-associated protein 1 [K05750]
nckap1 (118224262): NCK-associated protein 1 [K05750]
118214045: abl interactor 2 isoform X1 [K05751]
118208199: chromosome 3 open reading frame 10 [K05752]
brk1 (118211157): chromosome 3 open reading frame 10 [K05752]
wasf1 (118229499): wiskott-Aldrich syndrome protein family member 1 isoform X1 [K05753]
118233928: wiskott-Aldrich syndrome protein family member 1-like [K05753]
118206751: actin-related protein 2/3 complex subunit 5-like protein [K05754]
118213369: actin-related protein 2/3 complex subunit 5-like protein [K05754]
arpc5b (118224529): actin-related protein 2/3 complex subunit 5b [K05754]
arpc5a (118228987): actin-related protein 2/3 complex subunit 5a [K05754]
118207700: actin-related protein 2/3 complex subunit 4 [K05755]
118211182: actin-related protein 2/3 complex subunit 4-like [K05755]
118206730: actin-related protein 2/3 complex subunit 3-B [K05756]
arpc3 (118212794): actin-related protein 2/3 complex subunit 3 [K05756]
zgc:86896 (118216046): actin-related protein 2/3 complex subunit 1A-A [K05757]
118216604: actin-related protein 2/3 complex subunit 1A-like [K05757]
118216606: actin-related protein 2/3 complex subunit 1B-B-like [K05757]
118221245: actin-related protein 2/3 complex subunit 1A [K05757]
118221246: actin-related protein 2/3 complex subunit 1B-B [K05757]
arpc2 (118214365): actin-related protein 2/3 complex subunit 2 [K05758]
ptk2bb (118229639): protein tyrosine kinase 2 beta, b isoform X1 [K05871; EC 2.7.10.2]
pals1a (118208095): MAGUK p55 subfamily member 5 [K06091]
118210130: angiomotin like [K06104]
amotl2a (118225703): angiomotin like [K06104]
118230542: angiomotin like [K06104]
psenen (118234408): presenilin enhancer 2 [K06170]
ncstn (118234737): nicastrin [K06171]
zgc:114200 (118212910): gamma-secretase subunit APH-1 [K06172]
aph1b (118215020): gamma-secretase subunit APH-1 [K06172]
118223078: gamma-secretase subunit APH-1 [K06172]
118212661: serine/threonine-protein phosphatase PP1-gamma catalytic subunit A-like [K06269; EC 3.1.3.16]
118235646: serine/threonine-protein phosphatase PP1-beta catalytic subunit [K06269; EC 3.1.3.16]
vaspb (118209973): vasodilator-stimulated phosphoprotein [K06274]
118236138: vasodilator-stimulated phosphoprotein-like isoform X1 [K06274]
118215804: cadherin 5, type 2, VE-cadherin [K06533]
cdh5 (118227926): cadherin 5, type 2, VE-cadherin [K06533]
ywhae1 (118235917): tyrosine 3-monooxygenase/tryptophan 5-monooxygenase activation protein, epsilon polypeptide 1 [K06630]
mob1a (118206169): MOB kinase activator 1A [K06685]
118206802: MOB kinase activator 1B [K06685]
118213231: MOB kinase activator 1B-like [K06685]
118215630: disintegrin and metalloproteinase domain-containing protein 10 [K06704; EC 3.4.24.81]
si:ch1073-396h14.1 (118225832): disintegrin and metalloproteinase domain-containing protein 10 [K06704; EC 3.4.24.81]
118227666: disintegrin and metalloproteinase domain-containing protein 10 [K06704; EC 3.4.24.81]
118226073: cadherin-2-like [K06736]
118233821: cadherin-2-like [K06736]
118224656: cadherin 7, type 2 [K06799]
cdh7a (118233916): cadherin 7, type 2 [K06799]
118215826: cadherin 11, type 2, OB-cadherin [K06803]
cdh11 (118228462): cadherin 11, type 2, OB-cadherin [K06803]
118224910: cadherin 18, type 2 [K06805]
118224587: cadherin 20, type 2 [K06807]
118215172: cadherin-13-like isoform X1 [K06808]
cdh13 (118228415): cadherin-13 isoform X1 [K06808]
118214837: cadherin-15-like [K06809]
cdh16 (118226789): cadherin 16, KSP-cadherin [K06810]
cdh17 (118219130): cadherin 17, LI cadherin [K06811]
118210663: cadherin 22 [K06812]
cdh23 (118217760): cadherin 23 [K06813]
ikbkb (118206636): inhibitor of nuclear factor kappa-B kinase subunit beta [K07209; EC 2.7.11.10]
ikbkg (118210597): NF-kappa-B essential modulator isoform X1 [K07210]
118218352: gap junction alpha-1 protein-like [K07372]
cx43 (118230849): gap junction alpha-1 protein [K07372]
118234665: desmoglein-2-like isoform X1 [K07597]
krt18a.1 (118208531): keratin, type I cytoskeletal 18 [K07604]
118210602: keratin, type I cytoskeletal 13-like isoform X1 [K07604]
118211710: keratin, type I cytoskeletal 18-like [K07604]
si:ch211-243g18.2 (118212349): keratin, type I cytoskeletal 18 [K07604]
118217802: keratin, type I cytoskeletal 19-like [K07604]
118219842: keratin, type I cytoskeletal 13-like [K07604]
118219993: keratin, type I cytoskeletal 13-like [K07604]
118219994: keratin, type I cytoskeletal 13-like [K07604]
118221806: keratin, type I cytoskeletal 13-like [K07604]
118235768: keratin, type I cytoskeletal 13-like [K07604]
118207182: intermediate filament protein ON3-like isoform X1 [K07605]
krt8 (118208362): keratin, type II cytoskeletal 8 [K07605]
118208647: keratin, type II cytoskeletal cochleal-like [K07605]
118208648: intermediate filament protein ON3-like [K07605]
si:dkey-222f2.1 (118210553): keratin, type II cytoskeletal 8 isoform X1 [K07605]
118211516: intermediate filament protein ON3-like [K07605]
118211930: intermediate filament protein ON3-like [K07605]
118223761: keratin, type II cytoskeletal 8-like isoform X1 [K07605]
118213172: vimentin-like [K07606]
vim (118225487): vimentin [K07606]
118232832: vimentin A2-like [K07606]
118237482: vimentin-like [K07606]
desma (118214066): desmin a isoform X1 [K07610]
118223729: desmin-like isoform X1 [K07610]
ngs (118230887): notochord granular surface isoform X1 [K07610]
zgc:55558 (118216525): GTPase HRas [K07827]
118218999: GTPase KRas [K07827]
nras (118208260): GTPase NRas [K07828]
118215423: Ras-related protein R-Ras2 [K07830]
rras (118217335): ras-related protein R-Ras [K07830]
118228079: Ras-related protein R-Ras2 [K07830]
si:ch73-116o1.2 (118223901): ras-related protein M-Ras [K07831]
rac2 (118216908): ras-related C3 botulinum toxin substrate 2 [K07860]
118216047: Ras-related C3 botulinum toxin substrate 3 [K07861]
118220757: Ras-related C3 botulinum toxin substrate 3 [K07861]
lats2 (118214246): serine\/threonine-protein kinase LATS2 [K08791; EC 2.7.11.1]
lats1 (118229926): serine\/threonine-protein kinase LATS1 [K08791; EC 2.7.11.1]
csnk1a1 (118222892): casein kinase I isoform X1 [K08957; EC 2.7.11.1]
tead3a (118208170): transcriptional enhancer factor [K09448]
118211675: transcriptional enhancer factor [K09448]
tead1a (118215264): transcriptional enhancer factor [K09448]
118218785: transcriptional enhancer factor [K09448]
tead1b (118227812): transcriptional enhancer factor [K09448]
118231231: transcriptional enhancer factor [K09448]
jupa (118221803): junction plakoglobin [K10056]
myo1ha (118206158): unconventional myosin-Ih isoform X1 [K10356]
myo1hb (118212700): unconventional myosin-Ih isoform X1 [K10356]
118215624: unconventional myosin-Ie-like [K10356]
myo1d (118220125): unconventional myosin-Id [K10356]
myo1b (118223138): unconventional myosin-Ib isoform X1 [K10356]
myo1f (118225414): unconventional myosin-If [K10356]
118228103: unconventional myosin-Ie-like isoform X1 [K10356]
myo1g (118234471): unconventional myosin-Ig [K10356]
118235444: unconventional myosin-Ic-like isoform X1 [K10356]
myo1eb (118236759): myosin IEb [K10356]
myo7aa (118209779): myosin VIIAa isoform X1 [K10359]
118236224: unconventional myosin-VIIa-like [K10359]
118210157: formin isoform X1 [K10367]
118230629: formin-like isoform X1 [K10367]
118225962: desmoplakin-like isoform X1 [K10381]
dspa (118233777): desmoplakin isoform X1 [K10381]
pkp1a (118208583): plakophilin-1 [K10387]
118211674: plakophilin-1-like [K10387]
pkp2 (118230987): plakophilin 2 [K12642]
118206720: erbb2-interacting protein [K12796]
erbin (118212400): erbb2-interacting protein [K12796]
118217051: protein phosphatase 1 regulatory subunit 1B [K15494]
ppp1r1b (118217321): protein phosphatase 1 regulatory subunit 1B [K15494]
118208153: 14-3-3 protein beta/theta/zeta [K16197]
118208887: 14-3-3 protein beta/theta/zeta [K16197]
ywhaba (118210800): 14-3-3 protein beta/alpha-A [K16197]
118223891: 14-3-3 protein beta/theta/zeta [K16197]
ywhaqa (118230011): tyrosine 3-monooxygenase/tryptophan 5-monooxygenase activation protein, theta polypeptide a [K16197]
118234505: 14-3-3 protein beta/theta/zeta [K16197]
118210057: 14-3-3 protein gamma/eta [K16198]
118212532: 14-3-3 protein gamma/eta [K16198]
ywhag1 (118236763): 14-3-3 protein gamma-1 [K16198]
118223393: protocadherin alpha-C2-like isoform X1 [K16493]
118235436: protocadherin alpha-C2-like isoform X1 [K16493]
118223390: protocadherin gamma subfamily C [K16497]
118223045: protocadherin-9-like [K16498]
pcdh1b (118223292): protocadherin-1 isoform X1 [K16498]
pcdh11 (118223305): protocadherin-11 X-linked isoform X1 [K16498]
118214212: protocadherin 12/17/18, delta 2 [K16499]
118214213: protocadherin 12/17/18, delta 2 [K16499]
pcdh17 (118214519): protocadherin 12/17/18, delta 2 [K16499]
118222349: protocadherin 12/17/18, delta 2 [K16499]
si:ch73-233f7.1 (118222414): protocadherin 12/17/18, delta 2 [K16499]
118222669: protocadherin 12/17/18, delta 2 [K16499]
pcdh12 (118223004): protocadherin 12/17/18, delta 2 [K16499]
pcdh19 (118223018): protocadherin 12/17/18, delta 2 [K16499, K28837]
pcdh10a (118226688): protocadherin 12/17/18, delta 2 [K16499]
pcdh18a (118228039): protocadherin 12/17/18, delta 2 [K16499]
pcdh18b (118231206): protocadherin 12/17/18, delta 2 [K16499]
pcdh10b (118232026): protocadherin 12/17/18, delta 2 [K16499]
118236549: protocadherin 12/17/18, delta 2 [K16499, K28837]
118218490: protocadherin-15 [K16500]
pcdh15b (118221462): protocadherin-15 [K16500]
fat3a (118209628): protocadherin Fat 1/3 [K16506]
fat2 (118223319): protocadherin Fat 1/3 [K16506]
fat1a (118228458): protocadherin Fat 1/3 [K16506]
118232172: protocadherin Fat 1/3 [K16506]
118235856: protocadherin Fat 1/3 [K16506]
dchs1a (118210027): protocadherin-16/23 [K16507]
dchs2 (118226764): protocadherin-16/23 [K16507]
dchs1b (118236174): protocadherin-16/23 [K16507]
limd1a (118209386): Wilms tumor protein 1-interacting protein isoform X1 [K16682]
wtip (118215788): Wilms tumor protein 1-interacting protein homolog [K16682]
118228392: Wilms tumor protein 1-interacting protein homolog [K16682]
ajuba (118231351): LOW QUALITY PROTEIN: LIM domain-containing protein ajuba [K16682]
nf2a (118206185): neurofibromin 2a (merlin) isoform X1 [K16684]
nf2b (118235947): neurofibromin 2b (merlin) [K16684]
wwc1 (118235806): protein KIBRA [K16685]
sav1 (118221424): scaffold protein salvador [K16686]
wwtr1 (118225830): WW domain-containing transcription regulator protein 1 [K16820]
118230668: WW domain-containing transcription regulator protein 1 [K16820]
118218009: actin-related protein 2-B isoform X1 [K17260]
actr2a (118221715): actin-related protein 2-A [K17260]
118235769: actin-related protein 2-like isoform X1 [K17260]
rock2a (118225980): rho-associated protein kinase 2 isoform X1 [K17388; EC 2.7.11.39]
118230628: rho-associated protein kinase 2-like isoform X1 [K17388; EC 2.7.11.39]
118214347: actin-related protein 3 [K18584]
118223733: actin-related protein 3-like [K18584]
actr3b (118226356): actin-related protein 3B isoform X1 [K18584]
shoc2 (118221730): leucine-rich repeat protein SHOC2 [K19613]
ankrd6b (118230726): ankyrin repeat domain-containing protein 6b isoform X1 [K21435]
ush1c (118215345): harmonin [K21877]
ush1ga (118216173): Usher syndrome type-1G protein [K21878]
tmc2b (118207143): transmembrane channel-like protein 2-B isoform X1 [K21988]
118213017: transmembrane channel-like protein 2-A [K21988]
118214965: transmembrane channel-like protein 3 [K21988]
118215949: transmembrane channel-like protein 6 [K21988]
tmc5 (118219570): transmembrane channel-like protein 5 isoform X1 [K21988]
tmc8 (118221628): transmembrane channel-like protein 7 [K21988]
tmc6b (118221673): transmembrane channel-like protein 6b [K21988]
118227636: transmembrane channel-like protein 3 [K21988]
tmc4 (118235371): transmembrane channel-like protein 7 isoform X1 [K21988]
tmc1 (118237156): transmembrane channel-like protein 1 [K21988]
cdh26.1 (118207333): cadherin 26 [K22658]
lima1a (118207218): LIM domain and actin-binding protein 1a isoform X1 [K23026]
118210711: LIM domain and actin-binding protein 1-like isoform X1 [K23026]
118228982: Ena/VASP-like protein [K23487]
evla (118236951): Ena/VASP-like protein [K23487]
ctnnd2a (118226489): catenin delta-2 [K23491]
118234146: catenin delta-2 [K23491]
cib2 (118214892): calcium and integrin-binding protein 2 [K23837]
118226903: calcium and integrin-binding protein 2 [K23837]
118206209: LHFPL tetraspan subfamily member 2a protein-like [K23893]
118207248: LHFPL tetraspan subfamily member 4 protein-like isoform X1 [K23893]
118208140: LHFPL tetraspan subfamily member 5 protein-like [K23893]
lhfpl4b (118208323): LHFPL tetraspan subfamily member 3 protein [K23893]
118208801: LHFPL tetraspan subfamily member 6 protein [K23893]
lhfpl5a (118210845): LHFPL tetraspan subfamily member 5 protein [K23893]
lhfpl4a (118211073): LHFPL tetraspan subfamily member 3 protein isoform X1 [K23893]
118213397: LHFPL tetraspan subfamily member 2a protein-like [K23893]
118218666: LHFPL tetraspan subfamily member 3 protein-like [K23893]
lhfpl3 (118232369): LHFPL tetraspan subfamily member 3 protein [K23893]
118234903: LHFPL tetraspan subfamily member 6 protein-like [K23893]
118225149: transmembrane inner ear expressed protein-like isoform X1 [K23907]
tmie (118232862): transmembrane inner ear expressed protein [K23907]
118227873: plakophilin 3 [K28841]
